2781599.3 (emmamglass/ProbioticsAndWomensHealth): Vitamin B6 metabolism
Organism: Streptococcus oriscaviae
12 reactions and 7 genes.
The model file names no subsystems; reactions are grouped by the subsystem or pathway that their identifiers have in BiGG, VMH, KEGG or MetaCyc, so a group may be only a fragment of its pathway.
Identifiers like ssut:TL13_1113 are KEGG genes, often of other species, which seem to stand in for this genome's matching genes.

1. O-Phospho-4-hydroxy-L-threonine:2-oxoglutarate aminotransferase (rxn03445_c), EC 2.6.1.52
   4-(Phosphonooxy)-threonine + 2-Oxoglutarate ⇌ 2-Oxo-3-hydroxy-4-phosphobutanoate + L-Glutamate  (cytosol)
   Genes: ssut:TL13_1113

2. Pyridoxine:oxygen oxidoreductase (deaminating) (rxn01252_c), EC 1.1.3.12, 1.4.3.5
   Pyridoxol + O2 → Pyridoxal + H2O2  (cytosol)
   Genes: ssut:TL13_1680

3. PYRIDOXINE-4-DEHYDROGENASE-RXN (rxn38275_c), EC 1.1.1.65
   NADP + Pyridoxol ⇌ NADPH + H+ + Pyridoxal  (cytosol)
   Genes: bur:Bcep18194_B2855 or riv:Riv7116_4829

4. Rxnbwi-11.D (rxn38691_c), EC 2.7.1.35
   ATP + Pyridoxal ⇌ ADP + Pyridoxal phosphate + H+  (cytosol)
   Genes: srq:SR187_1620

5. Pyridoxamine:oxygen oxidoreductase (deaminating) (rxn01251_c), EC 1.4.3.5
   PM + H2O + O2 → NH3 + H2O2 + Pyridoxal  (cytosol)
   Genes: ssut:TL13_1680

6. NAD-dependent threonine 4-phosphate dehydrogenase (rxn03951_c), EC 1.1.1.262
   NAD + 4-(Phosphonooxy)-threonine ⇌ 2-Amino-3-oxo-4-phosphonooxybutyrate + NADH + H+  (cytosol)
   Genes: rhj:HZY79_12550

7. rxn05116 (rxn05116_c)
   H+ + 2-Amino-3-oxo-4-phosphonooxybutyrate → 3-Amino-2-oxopropyl phosphate + CO2  (cytosol)
   Genes: rhj:HZY79_12550

8. O-Phospho-4-hydroxy-L-threonine phospho-lyase (adding water) (rxn03446_c), EC 4.2.3.1
   H2O + 4-(Phosphonooxy)-threonine → 4-Hydroxy-L-threonine + Phosphate  (cytosol)
   Genes: ssk:SSUD12_0258

9. 2.7.1.35 (Plastidal) (rxn38692_c), EC 2.7.1.-
   ATP + Pyridoxol ⇌ ADP + H+ + Pyridoxine phosphate  (cytosol)
   Genes: srq:SR187_1620

10. 1.4.3.5 (Plastidal) (rxn38693_c)
   Pyridoxine phosphate + O2 → Pyridoxal phosphate + H2O2  (cytosol)
   Genes: ssut:TL13_1680

11. 2.7.1.35 (Plastidal) (rxn38694_c)
   ATP + PM ⇌ ADP + H+ + Pyridoxamine phosphate  (cytosol)
   Genes: srq:SR187_1620

12. 1.4.3.5 (Plastidal) (rxn31960_c)
   Pyridoxamine phosphate + H2O + O2 → NH3 + Pyridoxal phosphate + H2O2  (cytosol)
   Genes: ssut:TL13_1680